# Valine, leucine and isoleucine biosynthesis - Pseudoxanthomonas suwonensis 11-1
KEGG pathway psu00290
Organism: Pseudoxanthomonas suwonensis 11-1 (Prokaryotes > Bacteria > other Gammaproteobacteria > Pseudoxanthomonas)
Genes are placed on KEGG's reference pathway by orthology. The organism may not use every step.
Class: Metabolism > Amino acid metabolism

Leucine biosynthesis, 2-oxoisovalerate => 2-oxoisocaproate (module M00432, complete in this genome)
(1) 3-Methyl-2-oxobutanoic acid + Acetyl-CoA => alpha-Isopropylmalate. alpha-Isopropylmalate + CoA <=> Acetyl-CoA + 3-Methyl-2-oxobutanoic acid + H2O (R01213, EC 2.3.3.13). Catalysed by 2-isopropylmalate synthase: Psesu_0441.
(2) alpha-Isopropylmalate <=> (2R,3S)-3-Isopropylmalate. alpha-Isopropylmalate <=> 2-Isopropylmaleate + H2O (R03968, EC 4.2.1.33). Catalysed by 3-isopropylmalate/(R)-2-methylmalate dehydratase large subunit: Psesu_0436; 3-isopropylmalate/(R)-2-methylmalate dehydratase small subunit: Psesu_0437. Then: (2R,3S)-3-Isopropylmalate <=> 2-Isopropylmaleate + H2O (R04001, EC 4.2.1.33). Catalysed by 3-isopropylmalate/(R)-2-methylmalate dehydratase large subunit: Psesu_0436; 3-isopropylmalate/(R)-2-methylmalate dehydratase small subunit: Psesu_0437.
(3) (2R,3S)-3-Isopropylmalate => 4-Methyl-2-oxopentanoate. (2R,3S)-3-Isopropylmalate + NAD+ <=> (2S)-2-Isopropyl-3-oxosuccinate + NADH + H+ (R04426, EC 1.1.1.85). Catalysed by 3-isopropylmalate dehydrogenase: Psesu_0439. Then: 4-Methyl-2-oxopentanoate + CO2 <=> (2S)-2-Isopropyl-3-oxosuccinate (R01652). Non-enzymatic.

Valine/isoleucine biosynthesis, pyruvate => valine / 2-oxobutanoate => isoleucine (module M00019, partly present)
(1) Pyruvate => (S)-2-Acetolactate. (S)-2-Acetolactate + CO2 <=> 2 Pyruvate (R00226, EC 2.2.1.6). Catalysed by acetolactate synthase I/II/III large subunit: Psesu_0444; acetolactate synthase II small subunit: Psesu_0443.
(2) (S)-2-Acetolactate <=> 3-Hydroxy-3-methyl-2-oxobutanoic acid (R05071, EC 1.1.1.86). Catalysed by ketol-acid reductoisomerase: Psesu_0445.
(3) 3-Hydroxy-3-methyl-2-oxobutanoic acid <=> (R)-2,3-Dihydroxy-3-methylbutanoate. (R)-2,3-Dihydroxy-3-methylbutanoate + NADP+ <=> 3-Hydroxy-3-methyl-2-oxobutanoic acid + NADPH + H+ (R04440, EC 1.1.1.86). Catalysed by ketol-acid reductoisomerase: Psesu_0445.
Alternative to steps 2-3: (S)-2-Acetolactate => (R)-2,3-Dihydroxy-3-methylbutanoate. (R)-2,3-Dihydroxy-3-methylbutanoate + NADP+ <=> (S)-2-Acetolactate + NADPH + H+ (R04439, EC 1.1.1.86). Catalysed by ketol-acid reductoisomerase: Psesu_0445.
(4) (R)-2,3-Dihydroxy-3-methylbutanoate => 3-Methyl-2-oxobutanoic acid. (R)-2,3-Dihydroxy-3-methylbutanoate <=> 3-Methyl-2-oxobutanoic acid + H2O (R04441, EC 4.2.1.9). Catalysed by dihydroxy-acid dehydratase: Psesu_0446.
(5) 3-Methyl-2-oxobutanoic acid => L-Valine. Reaction R01214. No gene is listed for this step.
(6) New starting compound: 2-Oxobutanoate => (S)-2-Aceto-2-hydroxybutanoate. Pyruvate + 2-Oxobutanoate <=> (S)-2-Aceto-2-hydroxybutanoate + CO2 (R08648, EC 2.2.1.6). Catalysed by acetolactate synthase I/II/III large subunit: Psesu_0444; acetolactate synthase II small subunit: Psesu_0443.
(7) (S)-2-Aceto-2-hydroxybutanoate <=> (R)-3-Hydroxy-3-methyl-2-oxopentanoate (R05069, EC 1.1.1.86). Catalysed by ketol-acid reductoisomerase: Psesu_0445.
(8) (R)-3-Hydroxy-3-methyl-2-oxopentanoate <=> (R)-2,3-Dihydroxy-3-methylpentanoate. (R)-2,3-Dihydroxy-3-methylpentanoate + NADP+ <=> (R)-3-Hydroxy-3-methyl-2-oxopentanoate + NADPH + H+ (R05068, EC 1.1.1.86). Catalysed by ketol-acid reductoisomerase: Psesu_0445.
(9) (R)-2,3-Dihydroxy-3-methylpentanoate => (S)-3-Methyl-2-oxopentanoic acid. (R)-2,3-Dihydroxy-3-methylpentanoate <=> (S)-3-Methyl-2-oxopentanoic acid + H2O (R05070, EC 4.2.1.9). Catalysed by dihydroxy-acid dehydratase: Psesu_0446.
(10) (S)-3-Methyl-2-oxopentanoic acid => L-Isoleucine. Reaction R02199. No gene is listed for this step.

Isoleucine biosynthesis, pyruvate => 2-oxobutanoate (module M00535, partly present)
(1) Pyruvate => (R)-2-Methylmalate. Reaction R07399. No gene is listed for this step.
(2) (R)-2-Methylmalate => 2-Methylmaleate. (R)-2-Methylmalate <=> 2-Methylmaleate + H2O (R03896, EC 4.2.1.35). Catalysed by 3-isopropylmalate/(R)-2-methylmalate dehydratase large subunit: Psesu_0436; 3-isopropylmalate/(R)-2-methylmalate dehydratase small subunit: Psesu_0437.
(3) 2-Methylmaleate => D-erythro-3-Methylmalate. 2-Methylmaleate + H2O <=> D-erythro-3-Methylmalate (R03898, EC 4.2.1.35). Catalysed by 3-isopropylmalate/(R)-2-methylmalate dehydratase large subunit: Psesu_0436; 3-isopropylmalate/(R)-2-methylmalate dehydratase small subunit: Psesu_0437.
(4) D-erythro-3-Methylmalate => 2-Oxobutanoate. 2-Oxobutanoate + CO2 + NADH + H+ <=> D-erythro-3-Methylmalate + NAD+ (R00994, EC 1.1.1.85). Catalysed by 3-isopropylmalate dehydrogenase: Psesu_0439.

Further reactions
L-Threonine => 2-Oxobutanoate. L-Threonine <=> 2-Oxobutanoate + Ammonia (R00996, EC 4.3.1.19). Catalysed by threonine dehydratase: Psesu_0442.
3-Methyl-2-oxobutanoic acid <=> L-Valine. L-Valine + Pyruvate <=> 3-Methyl-2-oxobutanoic acid + L-Alanine (R01215, EC 2.6.1.66). Catalysed by alanine-synthesizing transaminase: Psesu_2733.
3-Methyl-2-oxobutanoic acid => L-Valine. L-Valine + H2O + NAD+ <=> 3-Methyl-2-oxobutanoic acid + Ammonia + NADH + H+ (R01434, EC 1.4.1.9). Catalysed by leucine dehydrogenase: Psesu_1633.
(S)-3-Methyl-2-oxopentanoic acid => L-Isoleucine. L-Isoleucine + NAD+ + H2O <=> (S)-3-Methyl-2-oxopentanoic acid + Ammonia + NADH + H+ (R02196, EC 1.4.1.9). Catalysed by leucine dehydrogenase: Psesu_1633.
L-Leucine <=> 4-Methyl-2-oxopentanoate. L-Leucine + H2O + NAD+ <=> 4-Methyl-2-oxopentanoate + Ammonia + NADH + H+ (R01088, EC 1.4.1.9). Catalysed by leucine dehydrogenase: Psesu_1633.

Modules complete in this genome
Leucine biosynthesis, 2-oxoisovalerate => 2-oxoisocaproate (M00432)
